Pathway: RNA degradation - Paraburkholderia caribensis
KEGG pathway bcai03018
Organism: Paraburkholderia caribensis (Prokaryotes > Bacteria > Betaproteobacteria > Paraburkholderia)
Derived from the reference map by orthology, which does not show that the pathway is active here.
Class: Genetic Information Processing > Folding, sorting and degradation

The correct processing, quality control and turnover of cellular RNA molecules are critical to many aspects in the expression of genetic information. In eukaryotes, two major pathways of mRNA decay exist and both pathways are initiated by poly(A) shortening of the mRNA. In the 5' to 3' pathway, this is followed by decapping which then permits the 5' to 3' exonucleolytic degradation of transcripts. In the 3' to 5' pathway, the exosome, a large multisubunit complex, plays a key role. The exosome exists in archaeal cells, too. In bacteria, endoribonuclease E, a key enzyme involved in RNA decay and processing, organizes a protein complex called degradosome. RNase E or R interacts with the phosphate-dependent exoribonuclease polynucleotide phosphorylase, DEAD-box helicases, and additional factors in the RNA-degrading complex.

[Genes]
* K788_0006842: Adenosine (5')-pentaphospho-(5'')-adenosine pyrophosphohydrolase [K08311; EC 3.6.1.-]
* K788_0005533: Ribonuclease E [K08300; EC 3.1.26.12]
* K788_0007502: Enolase [K01689; EC 4.2.1.11]
* K788_0008176: Polyribonucleotide nucleotidyltransferase [K00962; EC 2.7.7.8]
* K788_0006766: ATP-dependent RNA helicase RhlE [K11927; EC 5.6.2.7]
* K788_0005027: ATP-dependent RNA helicase [K11927; EC 5.6.2.7]
* K788_0006635: ATP-dependent RNA helicase [K11927; EC 5.6.2.7]
* K788_0002446: 3'-to-5' exoribonuclease RNase R [K12573; EC 3.1.13.1]
* K788_0007712: ATP-dependent DNA helicase RecQ [K03654; EC 5.6.2.4]
* K788_0004698: ATP-dependent DNA helicase RecQ [K03654; EC 5.6.2.4]
* K788_0007945: transcription termination factor Rho [K03628]
* K788_0004862: Chaperone protein DnaK [K04043]
* K788_0001467: Heat shock protein 60 family chaperone GroEL [K04077; EC 5.6.1.7]
* K788_0007805: Heat shock protein 60 family chaperone GroEL [K04077; EC 5.6.1.7]
* K788_0003069: Heat shock protein 60 family chaperone GroEL [K04077; EC 5.6.1.7]
* K788_0007526: RNA-binding protein Hfq [K03666]
* K788_0002426: RNA-binding protein Hfq [K03666]
* K788_0005606: Polyphosphate kinase [K00937; EC 2.7.4.1]
* K788_0005671: polyphosphate kinase [K22468; EC 2.7.4.34]
* K788_0000255: UDP-galactose-lipid carrier transferase [K22468; EC 2.7.4.34]
* K788_0004868: Poly(A) polymerase [K00970; EC 2.7.7.19]
